ADORA2A: predicted functional interactions
Reactome functional interaction network. Organism: Homo sapiens.

- ADORA2A has a predicted functional interaction (classifier score) with ADORA1 (0.94), CNR1 (0.92), DRD2 (0.94), HRH3 (0.92).